Chloroalkane and chloroalkene degradation - Streptomyces davaonensis
KEGG pathway sdv00625
Organism: Streptomyces davaonensis (Prokaryotes > Bacteria > Actinomycetota > Streptomyces)
Projected from a reference pathway through KEGG orthologs, so not all of it need apply to this organism.
Class: Metabolism > Xenobiotics biodegradation and metabolism

Reactions
* Chloroacetaldehyde => Chloroacetic acid. Chloroacetaldehyde + NAD+ + H2O <=> Chloroacetic acid + NADH + H+ (R05286, EC 1.2.1.3). Catalysed by aldehyde dehydrogenase (NAD+): dhaS (BN159_3486), yfmT (BN159_4075), BN159_6862, BN159_6072.
* trans-3-Chloro-2-propene-1-ol => trans-3-Chloroallyl aldehyde. trans-3-Chloro-2-propene-1-ol + NAD+ <=> trans-3-Chloroallyl aldehyde + NADH + H+ (R05233, EC 1.1.1.1). Catalysed by S-(hydroxymethyl)glutathione dehydrogenase / alcohol dehydrogenase: BN159_6094, BN159_6863; alcohol dehydrogenase, propanol-preferring: BN159_8127, adhA (BN159_8266).
* trans-3-Chloroallyl aldehyde => trans-3-Chloroacrylic acid. trans-3-Chloroallyl aldehyde + H2O <=> trans-3-Chloroacrylic acid + 2 H+ (R05237, EC 1.2.1.3). Catalysed by aldehyde dehydrogenase (NAD+): dhaS, yfmT, BN159_6862, BN159_6072.
* cis-3-Chloro-2-propene-1-ol => cis-3-Chloroallyl aldehyde. cis-3-Chloro-2-propene-1-ol + NAD+ <=> cis-3-Chloroallyl aldehyde + NADH + H+ (R05234, EC 1.1.1.1). Catalysed by S-(hydroxymethyl)glutathione dehydrogenase / alcohol dehydrogenase: BN159_6094, BN159_6863; alcohol dehydrogenase, propanol-preferring: BN159_8127, adhA.
* cis-3-Chloroallyl aldehyde => cis-3-Chloroacrylic acid. cis-3-Chloroallyl aldehyde + H2O <=> cis-3-Chloroacrylic acid + 2 H+ (R05238, EC 1.2.1.3). Catalysed by aldehyde dehydrogenase (NAD+): dhaS, yfmT, BN159_6862, BN159_6072.
